Organism: Streptomyces qinzhouensis. Proteins placed by automatic annotation (unreviewed entries).

Sub-pathway: spermidine from putrescine
Step 1 of 1: spermidine synthase (EC 2.5.1.16). Genes: speE (FQU76_26810, A0A5B8IPN1), speE (FQU76_17705, A0A5B8JC34)
  S-adenosyl 3-(methylsulfanyl)propylamine + putrescine = S-methyl-5'-thioadenosine + spermidine + H(+) [RHEA:12721]

Pathway: spermidine biosynthesis (amine and polyamine biosynthesis) in Streptomyces qinzhouensis.
